Nutrient uptake > transition metal homeostasis > transport > iron transporter (PIC)
Beta vulgaris subsp. vulgaris, MapMan bin assignment (MapMan store resource 534)

Identifier: 25.4.4.11
Parent bin: Nutrient uptake > transition metal homeostasis > transport

Genes assigned to this bin (1):
- bv9_223880_tcdo
